A KEGG organism pathway
Organism: Bradyrhizobium sediminis (Prokaryotes > Bacteria > Alphaproteobacteria > Bradyrhizobium)
The steps and any description are KEGG's general ones. This genome's genes are matched to them by orthology.
Only part of this genome's gene assignments is listed here.

## Reactions
Homogentisate => 4-Maleylacetoacetate. Homogentisate + Oxygen <=> 4-Maleylacetoacetate (R02519, EC 1.13.11.5). Catalysed by homogentisate 1,2-dioxygenase: hmgA (KMZ68_02430).
4-Maleylacetoacetate <=> 4-Fumarylacetoacetate (R03181, EC 5.2.1.2). Catalysed by maleylacetoacetate isomerase: maiA (KMZ68_23625), maiA (KMZ68_24845).
4-Fumarylacetoacetate => Fumarate + Acetoacetate. Acetoacetate + Fumarate <=> 4-Fumarylacetoacetate + H2O (R01364, EC 3.7.1.2). Catalysed by fumarylacetoacetase: fahA (KMZ68_02435).
Lactoyl-CoA => (S)-Lactate. Lactoyl-CoA + Acetate <=> (S)-Lactate + Acetyl-CoA (R05508, EC 2.8.3.1). Catalysed by propionate CoA-transferase: KMZ68_25640.
Acrylonitrile => Acrylamide. Acrylamide <=> Acrylonitrile + H2O (R05379, EC 4.2.1.84). Catalysed by nitrile hydratase subunit alpha: nthA (KMZ68_13660); nitrile hydratase subunit beta: nthB (KMZ68_13655).
Acrylamide => Acrylic acid. Acrylic acid + Ammonia <=> Acrylamide + H2O (R05551, EC 3.5.1.4). Catalysed by amidase: KMZ68_06555, KMZ68_08995, KMZ68_09380, KMZ68_09835, KMZ68_23965.
Phenylacetonitrile => 2-Phenylacetamide. Phenylacetonitrile + H2O <=> 2-Phenylacetamide (R07854, EC 4.2.1.84). Catalysed by nitrile hydratase subunit alpha: nthA; nitrile hydratase subunit beta: nthB.
2-Phenylacetamide => Phenylacetic acid. 2-Phenylacetamide + H2O <=> Phenylacetic acid + Ammonia (R02540, EC 3.5.1.4). Catalysed by amidase: KMZ68_06555, KMZ68_08995, KMZ68_09380, KMZ68_09835, KMZ68_23965.

This pathway is Styrene degradation - Bradyrhizobium sediminis.
KEGG pathway bsei00643
Class: Metabolism > Xenobiotics biodegradation and metabolism
